Fructose and mannose metabolism - Ectothiorhodospira haloalkaliphila
KEGG pathway hhc00051
Organism: Ectothiorhodospira haloalkaliphila (Prokaryotes > Bacteria > other Gammaproteobacteria > Ectothiorhodospira)
Genes are placed on KEGG's reference pathway by orthology. The organism may not use every step.
Only part of this genome's gene assignments is listed here.
Class: Metabolism > Carbohydrate metabolism

[GDP-Man biosynthesis, Fru-6P => GDP-Man (module M01000, complete in this genome)]
1) D-Fructose 6-phosphate <=> D-Mannose 6-phosphate. D-Mannose 6-phosphate <=> D-Fructose 6-phosphate (R00772, EC 5.3.1.8). Catalysed by mannose-1-phosphate guanylyltransferase / mannose-6-phosphate isomerase: cpsB (M911_10305).
2) D-Mannose 6-phosphate <=> D-Mannose 1-phosphate (R01818, EC 5.4.2.8). Catalysed by phosphomannomutase: M911_10495; phosphomannomutase / phosphoglucomutase: M911_00625.
3) D-Mannose 1-phosphate => GDP-mannose. GTP + D-Mannose 1-phosphate <=> Diphosphate + GDP-mannose (R00885, EC 2.7.7.13). Catalysed by mannose-1-phosphate guanylyltransferase / mannose-6-phosphate isomerase: cpsB.

[Further reactions]
- D-Fructose => D-Fructose 6-phosphate. ATP + D-Fructose <=> ADP + D-Fructose 6-phosphate (R00760, EC 2.7.1.4). Catalysed by fructokinase: M911_00570.
- D-Fructose 6-phosphate => D-Fructose 1,6-bisphosphate. ATP + D-Fructose 6-phosphate <=> ADP + D-Fructose 1,6-bisphosphate (R00756, EC 2.7.1.11). Catalysed by 6-phosphofructokinase 2: M911_06420.
- D-Fructose 1,6-bisphosphate => D-Fructose 6-phosphate. D-Fructose 1,6-bisphosphate + H2O <=> D-Fructose 6-phosphate + Orthophosphate (R00762, EC 3.1.3.11). Catalysed by fructose-1,6-bisphosphatase I: M911_03690, M911_14600.
- D-Fructose 1,6-bisphosphate <=> D-Glyceraldehyde 3-phosphate. D-Fructose 1,6-bisphosphate <=> Glycerone phosphate + D-Glyceraldehyde 3-phosphate (R01068, EC 4.1.2.13). Catalysed by fructose-bisphosphate aldolase, class II: M911_14370.
- D-Glyceraldehyde 3-phosphate <=> Glycerone phosphate (R01015, EC 5.3.1.1). Catalysed by triosephosphate isomerase (TIM): M911_04510.
- D-Fructose 1-phosphate <=> Glycerone phosphate + D-Glyceraldehyde (R02568, EC 4.1.2.13). Catalysed by fructose-bisphosphate aldolase, class II: M911_14370.
- D-Mannose => D-Mannose 6-phosphate. Protein N(pi)-phospho-L-histidine + D-Mannose <=> Protein histidine + D-Mannose 6-phosphate (R02630, EC 2.7.1.191). Catalysed by mannose PTS system EIIA component: M911_02480.

[Modules complete in this genome]
- GDP-Man biosynthesis, Fru-6P => GDP-Man (M01000)
